UDP-alpha-D-glucuronate biosynthesis in Salpingoeca rosetta

Class: Nucleotide-sugar biosynthesis. Proteins placed by automatic annotation (unreviewed entries).

Sub-pathway: UDP-alpha-D-glucuronate from UDP-alpha-D-glucose
Step 1 of 1: UDP-glucose 6-dehydrogenase (EC 1.1.1.22). Genes: PTSG_00388 (F2TWC2)
  UDP-alpha-D-glucose + 2 NAD(+) + H2O = UDP-alpha-D-glucuronate + 2 NADH + 3 H(+) [RHEA:23596]
